Organism: Galdieria sulphuraria
Source: MapMan bin assignment (Mercator4 X4, Ensembl Plants 39)

Genes assigned to this bin (1):
- Gasu_32510 (translation initiation factor IF-2 unclassified subunit)

MapMan bin: Protein biosynthesis > translation initiation > eIF5B Met-tRNA positioning factor
Identifier: 17.3.3
Parent bin: Protein biosynthesis > translation initiation
